Organism: Oryza sativa Japonica Group

Ligands in cell-cell communication lists:
1. Os01g0801500: listed by PlantPhoneDB; from orthologs
2. Os02g0802200: listed by PlantPhoneDB; from orthologs
3. Os05g0495900: listed by PlantPhoneDB; from orthologs
4. Os06g0179000: listed by PlantPhoneDB; from orthologs
5. Os09g0482200: listed by PlantPhoneDB; from orthologs

Receptor: Q84S61